Organism: Arabidopsis thaliana

Receptors in cell-cell communication lists:
1. AT1G16260: listed by PlantPhoneDB; from orthologs
2. AT1G17910: listed by PlantPhoneDB; from orthologs
3. AT1G19390: listed by PlantPhoneDB; from orthologs
4. AT1G25390: listed by PlantPhoneDB; from orthologs
5. AT1G69730: listed by PlantPhoneDB; from orthologs
6. AT1G69910: listed by PlantPhoneDB; from orthologs
7. AT2G23450: listed by PlantPhoneDB; from orthologs
8. AT3G25490: listed by PlantPhoneDB; from orthologs
9. AT3G53840: listed by PlantPhoneDB; from orthologs
10. AT4G31100: listed by PlantPhoneDB; from orthologs
11. AT4G31110: listed by PlantPhoneDB; from orthologs
12. AT5G02070: listed by PlantPhoneDB; from orthologs
13. AT5G66790: listed by PlantPhoneDB; from orthologs
14. RFO1: listed by PlantPhoneDB; from orthologs
15. WAK1 (Wall-associated receptor kinase 1): listed by PlantPhoneDB; from orthologs
16. WAK2 (Wall-associated receptor kinase 2): listed by PlantPhoneDB; from orthologs
17. WAK3 (Wall-associated receptor kinase 3): listed by PlantPhoneDB; from orthologs
18. WAK4 (Wall-associated receptor kinase 4): listed by PlantPhoneDB; from orthologs
19. WAK5 (Wall-associated receptor kinase 5): listed by PlantPhoneDB; from orthologs
20. WAKL1 (Wall-associated receptor kinase-like 1): listed by PlantPhoneDB; from orthologs
21. WAKL10 (Wall-associated receptor kinase-like 10): listed by PlantPhoneDB; from orthologs
22. WAKL2 (Wall-associated receptor kinase-like 2): listed by PlantPhoneDB; from orthologs
23. WAKL3 (Wall-associated receptor kinase-like 3): listed by PlantPhoneDB; from orthologs
24. WAKL4 (Wall-associated receptor kinase-like 4): listed by PlantPhoneDB; from orthologs
25. WAKL5 (Wall-associated receptor kinase-like 5): listed by PlantPhoneDB; from orthologs
26. WAKL6 (Wall-associated receptor kinase-like 6): listed by PlantPhoneDB; from orthologs

Ligand: GSTF14
Protein name: Glutathione S-transferase F14